Nucleotide metabolism > purines > salvage pathway
Dioscorea dumetorum, MapMan bin assignment (PLAZA 5.0)

Identifier: 6.1.3
Parent bin: Nucleotide metabolism > purines
Child terms with annotated genes: Nucleotide metabolism > purines > salvage pathway > adenine phosphoribosyltransferase (6); Nucleotide metabolism > purines > salvage pathway > hypoxanthine/guanine phosphoribosyltransferase (1); Nucleotide metabolism > purines > salvage pathway > adenosine kinase (1)

Nucleotide metabolism > purines > salvage pathway > adenine phosphoribosyltransferase (6):
- DDU102G0008
- DDU343G0007
- DDU506G0212
- DDU565G0076
- DDU748G0020
- DDU766G0008

Nucleotide metabolism > purines > salvage pathway > hypoxanthine/guanine phosphoribosyltransferase (1):
DDU556G0328

Nucleotide metabolism > purines > salvage pathway > adenosine kinase (1):
- DDU407G0346
